Sulfate assimilation in Eudyptes filholi

Class: Sulfur metabolism. Proteins placed by automatic annotation (unreviewed entries).

Other members. Genes: PAPSS1 (FQV13_0010746, A0A8K0BVC5), PAPSS2 (FQV13_0015667, A0A8K0FJJ9)
